A KEGG organism pathway
Organism: Intestinimonas butyriciproducens (Prokaryotes > Bacteria > Clostridia > Intestinimonas)
Projected from a reference pathway through KEGG orthologs, so not all of it need apply to this organism.

[Reactions]
  D-Glucose => D-Glucose 6-phosphate. ATP + D-Glucose <=> ADP + D-Glucose 6-phosphate (R00299, EC 2.7.1.1, 2.7.1.2). Catalysed by hexokinase: IB211_02287c; glucokinase: IB211_03151.

Name of this pathway: Neomycin, kanamycin and gentamicin biosynthesis - Intestinimonas butyriciproducens
KEGG pathway ibu00524
Class: Metabolism > Biosynthesis of other secondary metabolites
